Peptidoglycan biosynthesis - Candidatus Electrothrix laxa
KEGG pathway elax00550
Organism: Candidatus Electrothrix laxa (Prokaryotes > Bacteria > Thermodesulfobacteriota > Electrothrix)
Derived from the reference map by orthology, which does not show that the pathway is active here.
Only part of this genome's gene assignments is listed here.
Class: Metabolism > Glycan biosynthesis and metabolism

Reactions
- UDP-N-acetyl-alpha-D-glucosamine => UDP-N-acetyl-3-(1-carboxyvinyl)-D-glucosamine. Phosphoenolpyruvate + UDP-N-acetyl-alpha-D-glucosamine <=> UDP-N-acetyl-3-(1-carboxyvinyl)-D-glucosamine + Orthophosphate (R00660, EC 2.5.1.7). Catalysed by UDP-N-acetylglucosamine 1-carboxyvinyltransferase: murA (KKHLCK_04185).
- UDP-N-acetylmuramate => UDP-N-acetylmuramoyl-L-alanine. ATP + UDP-N-acetylmuramate + L-Alanine <=> ADP + Orthophosphate + UDP-N-acetylmuramoyl-L-alanine (R03193, EC 6.3.2.8). Catalysed by UDP-N-acetylmuramate--alanine ligase: murC (KKHLCK_11595).
- UDP-N-acetylmuramoyl-L-alanine => UDP-N-acetylmuramoyl-L-alanyl-D-glutamate. ATP + UDP-N-acetylmuramoyl-L-alanine + D-Glutamate <=> ADP + Orthophosphate + UDP-N-acetylmuramoyl-L-alanyl-D-glutamate (R02783, EC 6.3.2.9). Catalysed by UDP-N-acetylmuramoylalanine--D-glutamate ligase: murD (KKHLCK_11625).
- UDPMurNAc(oyl-L-Ala-D-gamma-Glu-L-Lys-D-Ala-D-Ala) + di-trans,poly-cis-Undecaprenyl phosphate => MurAc(oyl-L-Ala-D-gamma-Glu-L-Lys-D-Ala-D-Ala)-diphospho-undecaprenol. UDPMurNAc(oyl-L-Ala-D-gamma-Glu-L-Lys-D-Ala-D-Ala) + di-trans,poly-cis-Undecaprenyl phosphate <=> UMP + MurAc(oyl-L-Ala-D-gamma-Glu-L-Lys-D-Ala-D-Ala)-diphospho-undecaprenol (R05629, EC 2.7.8.13). Catalysed by phospho-N-acetylmuramoyl-pentapeptide-transferase: mraY (KKHLCK_11645).
- MurAc(oyl-L-Ala-D-gamma-Glu-L-Lys-D-Ala-D-Ala)-diphospho-undecaprenol => Undecaprenyl-diphospho-N-acetylmuramoyl-(N-acetylglucosamine)-L-alanyl-gamma-D-glutamyl-L-lysyl-D-alanyl-D-alanine. MurAc(oyl-L-Ala-D-gamma-Glu-L-Lys-D-Ala-D-Ala)-diphospho-undecaprenol + UDP-N-acetyl-alpha-D-glucosamine <=> Undecaprenyl-diphospho-N-acetylmuramoyl-(N-acetylglucosamine)-L-alanyl-gamma-D-glutamyl-L-lysyl-D-alanyl-D-alanine + UDP (R05662, EC 2.4.1.227). Catalysed by UDP-N-acetylglucosamine--N-acetylmuramyl-(pentapeptide) pyrophosphoryl-undecaprenol N-acetylglucosamine transferase: murG (KKHLCK_11600).
- UDP-N-acetylmuramoyl-L-alanyl-D-glutamyl-6-carboxy-L-lysyl-D-alanyl-D-alanine + di-trans,poly-cis-Undecaprenyl phosphate => Undecaprenyl-diphospho-N-acetylmuramoyl-L-alanyl-D-glutamyl-meso-2,6-diaminopimeloyl-D-alanyl-D-alanine. UDP-N-acetylmuramoyl-L-alanyl-D-glutamyl-6-carboxy-L-lysyl-D-alanyl-D-alanine + di-trans,poly-cis-Undecaprenyl phosphate <=> UMP + Undecaprenyl-diphospho-N-acetylmuramoyl-L-alanyl-D-glutamyl-meso-2,6-diaminopimeloyl-D-alanyl-D-alanine (R05630, EC 2.7.8.13). Catalysed by phospho-N-acetylmuramoyl-pentapeptide-transferase: mraY.
- Undecaprenyl-diphospho-N-acetylmuramoyl-L-alanyl-D-glutamyl-meso-2,6-diaminopimeloyl-D-alanyl-D-alanine => Undecaprenyl-diphospho-N-acetylmuramoyl-(N-acetylglucosamine)-L-alanyl-D-glutamyl-meso-2,6-diaminopimeloyl-D-alanyl-D-alanine. Undecaprenyl-diphospho-N-acetylmuramoyl-L-alanyl-D-glutamyl-meso-2,6-diaminopimeloyl-D-alanyl-D-alanine + UDP-N-acetyl-alpha-D-glucosamine <=> Undecaprenyl-diphospho-N-acetylmuramoyl-(N-acetylglucosamine)-L-alanyl-D-glutamyl-meso-2,6-diaminopimeloyl-D-alanyl-D-alanine + UDP (R05032, EC 2.4.1.227). Catalysed by UDP-N-acetylglucosamine--N-acetylmuramyl-(pentapeptide) pyrophosphoryl-undecaprenol N-acetylglucosamine transferase: murG.

Other genes on the map
- ftsI (KKHLCK_11655): cell division protein FtsI (penicillin-binding protein 3) [K03587; EC 3.4.16.4]
- mrdA (KKHLCK_16605): penicillin-binding protein 2 [K05515; EC 3.4.16.4]
- rodA (KKHLCK_16615): peptidoglycan glycosyltransferase [K05837; EC 2.4.99.28]
